A KEGG organism pathway
Organism: Methanocorpusculum labreanum (Prokaryotes > Archaea > Methanobacteriota > Methanocorpusculum)
Projected from a reference pathway through KEGG orthologs, so not all of it need apply to this organism.

## Reactions
- Enzyme N6-(dihydrolipoyl)lysine <=> Enzyme N6-(lipoyl)lysine. Enzyme N6-(dihydrolipoyl)lysine + NAD+ <=> Enzyme N6-(lipoyl)lysine + NADH + H+ (R07618, EC 1.8.1.4). Catalysed by dihydrolipoyl dehydrogenase: Mlab_1355.
- Dihydrolipoylprotein <=> Lipoylprotein. Dihydrolipoylprotein + NAD+ <=> Lipoylprotein + NADH + H+ (R03815, EC 1.8.1.4). Catalysed by dihydrolipoyl dehydrogenase: Mlab_1355.

The pathway described above: Lipoic acid metabolism - Methanocorpusculum labreanum
KEGG pathway mla00785
Class: Metabolism > Metabolism of cofactors and vitamins

## Modules complete in this genome
- Pyruvate oxidation, pyruvate => acetyl-CoA (M00307)
